Organism: Acinetobacter celticus. Proteins placed by automatic annotation (unreviewed entries).

Sub-pathway: pyridoxal 5'-phosphate from pyridoxine 5'-phosphate
Step 1 of 1: pyridoxal 5'-phosphate synthase (EC 1.4.3.5). Genes: pdxH (BBP83_02710, A0A1C3D1I3)
  pyridoxine 5'-phosphate + O2 = pyridoxal 5'-phosphate + H2O2 [RHEA:15149]
  pyridoxamine 5'-phosphate + O2 + H2O = pyridoxal 5'-phosphate + H2O2 + NH4(+) [RHEA:15817]

Pathway: pyridoxal 5'-phosphate salvage (cofactor metabolism) in Acinetobacter celticus.
